L-valine degradation in Pseudoalteromonas espejiana

Class: Amino-acid degradation. Proteins placed by automatic annotation (unreviewed entries).

Member: 3-hydroxyisobutyrate dehydrogenase (EC 1.1.1.31). Genes: ivdF (PES01_13550, A0A510XTZ5)
  3-hydroxy-2-methylpropanoate + NAD(+) = 2-methyl-3-oxopropanoate + NADH + H(+) [RHEA:17681]
